Organism: Plasmodium berghei ANKA. Proteins placed by automatic annotation (unreviewed entries).

Member: ribonucleoside-diphosphate reductase (EC 1.17.4.1). Genes: PBANKA_0611600 (A0A509AGN9)
  a 2'-deoxyribonucleoside 5'-diphosphate + [thioredoxin]-disulfide + H2O = a ribonucleoside 5'-diphosphate + [thioredoxin]-dithiol [RHEA:23252]

Pathway: DNA replication (genetic information processing) in Plasmodium berghei ANKA.
